Mycolic acid biosynthesis in Streptomyces himalayensis subsp. aureolus

Class: Lipid metabolism. Proteins placed by automatic annotation (unreviewed entries).

Member: enoyl-[acyl-carrier-protein] reductase (NADH) (EC 1.3.1.9). Genes: fabI (H1V43_00120, A0A7W2CVD0)
  a 2,3-saturated acyl-[ACP] + NAD(+) = a (2E)-enoyl-[ACP] + NADH + H(+) [RHEA:10240]
